(R)-mevalonate biosynthesis in Haloarcula limicola

Class: Metabolic intermediate biosynthesis. Proteins placed by automatic annotation (unreviewed entries).

Sub-pathway: (R)-mevalonate from acetyl-CoA
Step 3 of 3: hydroxymethylglutaryl-CoA reductase (NADPH) (EC 1.1.1.34). Genes: hmgA (KTS45_12990, A0A8J7YAX2)
  (R)-mevalonate + 2 NADP(+) + CoA = (3S)-3-hydroxy-3-methylglutaryl-CoA + 2 NADPH + 2 H(+) [RHEA:15989]
